One subsystem of AGORA2 Lachnospiraceae nov ERR2221181, a genome-scale metabolic model of Lachnospiraceae nov ERR2221181, version 2.01: 18 reactions and 4 genes.
Reactions are grouped by the subsystem they have in other AGORA2 strains.

1. Hydrolysis of L-alanyl-L-aspartate, EC 3.4.11.23
   L-alanyl-L-aspartate + H2O <=> L-alanine + L-aspartate  (cytoplasm)
   Genes: ERR2221181.contigs.RAST.CDS.2724 or ERR2221181.contigs.RAST.CDS.2877 or ERR2221181.contigs.RAST.CDS.2299 or ERR2221181.contigs.RAST.CDS.1548

2. Hydrolysis of L-alanyl-L-glutamine, EC 3.4.11.23
   L-alanyl-L-glutamine + H2O <=> L-alanine + L-glutamine  (cytoplasm)
   Genes: ERR2221181.contigs.RAST.CDS.2724 or ERR2221181.contigs.RAST.CDS.2877 or ERR2221181.contigs.RAST.CDS.2299 or ERR2221181.contigs.RAST.CDS.1548

3. Hydrolysis of L-alanyl-L-glutamate, EC 3.4.11.23
   L-alanyl-L-glutamate + H2O <=> L-alanine + L-glutamate  (cytoplasm)
   Genes: ERR2221181.contigs.RAST.CDS.2724 or ERR2221181.contigs.RAST.CDS.2877 or ERR2221181.contigs.RAST.CDS.2299 or ERR2221181.contigs.RAST.CDS.1548

4. Hydrolysis of L-alanylglycine, EC 3.4.11.23
   L-alanylglycine + H2O <=> L-alanine + Glycine  (cytoplasm)
   Genes: ERR2221181.contigs.RAST.CDS.2877 or ERR2221181.contigs.RAST.CDS.2724 or ERR2221181.contigs.RAST.CDS.2299 or ERR2221181.contigs.RAST.CDS.1548

5. Hydrolysis of L-alanyl-L-histidine, EC 3.4.11.23
   L-alanyl-L-histidine + H2O <=> L-alanine + L-histidine  (cytoplasm)
   Genes: ERR2221181.contigs.RAST.CDS.2877 or ERR2221181.contigs.RAST.CDS.2724 or ERR2221181.contigs.RAST.CDS.2299 or ERR2221181.contigs.RAST.CDS.1548

6. Hydrolysis of L-alanyl-L-leucine, EC 3.4.11.23
   L-alanyl-L-leucine + H2O <=> L-alanine + L-leucine  (cytoplasm)
   Genes: ERR2221181.contigs.RAST.CDS.2877 or ERR2221181.contigs.RAST.CDS.2724 or ERR2221181.contigs.RAST.CDS.2299 or ERR2221181.contigs.RAST.CDS.1548

7. Hydrolysis of L-alanyl-L-threonine, EC 3.4.11.23
   L-alanyl-L-threonine + H2O <=> L-alanine + L-threonine  (cytoplasm)
   Genes: ERR2221181.contigs.RAST.CDS.2724 or ERR2221181.contigs.RAST.CDS.2877 or ERR2221181.contigs.RAST.CDS.2299 or ERR2221181.contigs.RAST.CDS.1548

8. Hydrolysis of L-methionyl-L-alanine, EC 3.4.11.23
   H2O + L-methionyl-L-alanine <=> L-alanine + L-methionine  (cytoplasm)
   Genes: ERR2221181.contigs.RAST.CDS.2724 or ERR2221181.contigs.RAST.CDS.2877 or ERR2221181.contigs.RAST.CDS.2299 or ERR2221181.contigs.RAST.CDS.1548

9. Hydrolysis of Glycyl-L-methionine, EC 3.4.11.23
   Glycyl-L-methionine + H2O <=> Glycine + L-methionine  (cytoplasm)
   Genes: ERR2221181.contigs.RAST.CDS.2877 or ERR2221181.contigs.RAST.CDS.2724 or ERR2221181.contigs.RAST.CDS.2299 or ERR2221181.contigs.RAST.CDS.1548

10. Hydrolysis of Glycyl-L-asparagine, EC 3.4.11.23
   Glycyl-L-asparagine + H2O <=> L-asparagine + Glycine  (cytoplasm)
   Genes: ERR2221181.contigs.RAST.CDS.2877 or ERR2221181.contigs.RAST.CDS.2724 or ERR2221181.contigs.RAST.CDS.2299 or ERR2221181.contigs.RAST.CDS.1548

11. Hydrolysis of Glycyl-L-aspartate, EC 3.4.11.23
   Glycyl-L-aspartate + H2O <=> L-aspartate + Glycine  (cytoplasm)
   Genes: ERR2221181.contigs.RAST.CDS.2877 or ERR2221181.contigs.RAST.CDS.2724 or ERR2221181.contigs.RAST.CDS.2299 or ERR2221181.contigs.RAST.CDS.1548

12. Hydrolysis of Glycyl-L-glutamine, EC 3.4.11.23
   Glycyl-L-glutamine + H2O <=> L-glutamine + Glycine  (cytoplasm)
   Genes: ERR2221181.contigs.RAST.CDS.2877 or ERR2221181.contigs.RAST.CDS.2724 or ERR2221181.contigs.RAST.CDS.2299 or ERR2221181.contigs.RAST.CDS.1548

13. Hydrolysis of Glycyl-L-glutamate, EC 3.4.11.23
   Glycyl-L-glutamate + H2O <=> L-glutamate + Glycine  (cytoplasm)
   Genes: ERR2221181.contigs.RAST.CDS.2724 or ERR2221181.contigs.RAST.CDS.2877 or ERR2221181.contigs.RAST.CDS.2299 or ERR2221181.contigs.RAST.CDS.1548

14. Hydrolysis of Glycylleucine, EC 3.4.11.2
   Glycylleucine + H2O <=> Glycine + L-leucine  (cytoplasm)
   Genes: ERR2221181.contigs.RAST.CDS.2724 or ERR2221181.contigs.RAST.CDS.2877 or ERR2221181.contigs.RAST.CDS.2299 or ERR2221181.contigs.RAST.CDS.1548

15. Hydrolysis of Glycylphenylalanine, EC 3.4.11.2
   Glycylphenylalanine + H2O <=> Glycine + L-phenylalanine  (cytoplasm)
   Genes: ERR2221181.contigs.RAST.CDS.2724 or ERR2221181.contigs.RAST.CDS.2877 or ERR2221181.contigs.RAST.CDS.2299 or ERR2221181.contigs.RAST.CDS.1548

16. Hydrolysis of Prolylglycine, EC 3.4.13.18
   Glycylproline + H2O <=> Glycine + L-proline  (cytoplasm)
   Genes: ERR2221181.contigs.RAST.CDS.2724 or ERR2221181.contigs.RAST.CDS.2877 or ERR2221181.contigs.RAST.CDS.2299 or ERR2221181.contigs.RAST.CDS.1548

17. Hydrolysis of Glycyl-L-tyrosine, EC 3.4.11.23
   Glycyl-L-tyrosine + H2O <=> Glycine + L-tyrosine  (cytoplasm)
   Genes: ERR2221181.contigs.RAST.CDS.2877 or ERR2221181.contigs.RAST.CDS.2724 or ERR2221181.contigs.RAST.CDS.2299 or ERR2221181.contigs.RAST.CDS.1548

18. Gly-Cys aminopeptidase
   Gly-Cys + H2O => L-cysteine + Glycine  (cytoplasm)
   Genes: ERR2221181.contigs.RAST.CDS.2877 or ERR2221181.contigs.RAST.CDS.2724 or ERR2221181.contigs.RAST.CDS.2299 or ERR2221181.contigs.RAST.CDS.1548

Genes: ERR2221181.contigs.RAST.CDS.2724, ERR2221181.contigs.RAST.CDS.2877, ERR2221181.contigs.RAST.CDS.2299, ERR2221181.contigs.RAST.CDS.1548

Subsystem: Peptide metabolism